# Arginine and proline metabolism - Oryza sativa japonica (Japanese rice)
KEGG pathway osa00330
Organism: Oryza sativa japonica (Japanese rice) (Eukaryotes > Plants > Monocots > Grass family)
Derived from the reference map by orthology, which does not show that the pathway is active here.
Class: Metabolism > Amino acid metabolism

[Proline metabolism (module M00972, complete in this genome)]
(1) L-Ornithine <=> L-Glutamate 5-semialdehyde. L-Ornithine + 2-Oxoglutarate <=> L-Glutamate 5-semialdehyde + L-Glutamate (R00667, EC 2.6.1.13). Catalysed by ornithine--oxo-acid transaminase: OAT (4333554).
(2) L-Glutamate 5-semialdehyde <=> (S)-1-Pyrroline-5-carboxylate. L-Glutamate 5-semialdehyde <=> (S)-1-Pyrroline-5-carboxylate + H2O (R03314). Non-enzymatic.
(3) (S)-1-Pyrroline-5-carboxylate <=> L-Proline. L-Proline + NAD+ <=> (S)-1-Pyrroline-5-carboxylate + NADH + H+ (R01248, EC 1.5.1.2). Catalysed by pyrroline-5-carboxylate reductase: 4325755. Alternatively: L-Proline + NADP+ <=> (S)-1-Pyrroline-5-carboxylate + NADPH + H+ (R01251, EC 1.5.1.2). Catalysed by pyrroline-5-carboxylate reductase: 4325755.
(4) L-Proline => (S)-1-Pyrroline-5-carboxylate. L-Proline + Quinone <=> (S)-1-Pyrroline-5-carboxylate + Hydroquinone (R01253, EC 1.5.5.2). Catalysed by proline dehydrogenase: 4349318.

[Proline biosynthesis, glutamate => proline (module M00015, complete in this genome)]
(1) L-Glutamate => L-Glutamyl 5-phosphate. ATP + L-Glutamate <=> ADP + L-Glutamyl 5-phosphate (R00239, EC 2.7.2.11). Catalysed by delta-1-pyrroline-5-carboxylate synthetase: OsJ_04075 (4324853), P5CS1 (4338979).
(2) L-Glutamyl 5-phosphate => L-Glutamate 5-semialdehyde. L-Glutamate 5-semialdehyde + Orthophosphate + NADP+ <=> L-Glutamyl 5-phosphate + NADPH + H+ (R03313, EC 1.2.1.41). Catalysed by delta-1-pyrroline-5-carboxylate synthetase: OsJ_04075, P5CS1.
(3) L-Glutamate 5-semialdehyde <=> (S)-1-Pyrroline-5-carboxylate. L-Glutamate 5-semialdehyde <=> (S)-1-Pyrroline-5-carboxylate + H2O (R03314). Non-enzymatic.
(4) (S)-1-Pyrroline-5-carboxylate <=> L-Proline. Reaction R01251 (4325755), as in step 3 of module M00972.

[Polyamine biosynthesis, arginine => ornithine => putrescine (module M00134, complete in this genome)]
(1) L-Arginine => L-Ornithine. L-Arginine + H2O <=> L-Ornithine + Urea (R00551, EC 3.5.3.1). Catalysed by arginase: ARG1 (4334912).
(2) L-Ornithine => Putrescine. L-Ornithine <=> Putrescine + CO2 (R00670, EC 4.1.1.17). Catalysed by ornithine decarboxylase: 4335010, 4347746.

[Polyamine biosynthesis, arginine => agmatine => putrescine => spermidine (module M00133, partly present)]
(1) L-Arginine => Agmatine. L-Arginine <=> Agmatine + CO2 (R00566, EC 4.1.1.19). Catalysed by arginine decarboxylase: ADC2 (4334917), ADC1 (4340008).
(2) Agmatine => Putrescine. Reaction R01157. No gene is listed for this step.
(3) New starting compound: S-Adenosyl-L-methionine => S-Adenosylmethioninamine. S-Adenosyl-L-methionine + H+ <=> S-Adenosylmethioninamine + CO2 (R00178, EC 4.1.1.50). Catalysed by S-adenosylmethionine decarboxylase: 107275839, 4329955, AdoMetDC (4336294), 4347103.
(4) S-Adenosylmethioninamine + Putrescine => Spermidine. S-Adenosylmethioninamine + Putrescine <=> 5'-Methylthioadenosine + Spermidine (R01920, EC 2.5.1.16). Catalysed by spermidine synthase: 4328910, 4341195, OsJ_23928 (4342996).

[Further reactions]
* N4-Acetylaminobutanal => 4-Acetamidobutanoate. N4-Acetylaminobutanal + NAD+ + H2O <=> 4-Acetamidobutanoate + NADH + H+ (R05050, EC 1.2.1.3). Catalysed by aldehyde dehydrogenase (NAD+): 4330146, 4330149, 4330612, 4336538, 4340725, 4344358, 4349966, 9271186; aldehyde dehydrogenase family 7 member A1: 4347172.
* L-Glutamate 5-semialdehyde => L-Glutamate. L-Glutamate 5-semialdehyde + NADP+ + H2O <=> L-Glutamate + NADPH + H+ (R13148, EC 1.2.1.88). Catalysed by 1-pyrroline-5-carboxylate dehydrogenase: 9269289.
* L-Arginine => N(omega)-Hydroxyarginine. L-Arginine + Oxygen + NADPH + H+ <=> N(omega)-Hydroxyarginine + NADP+ + H2O (R00558, EC 1.14.13.39). Catalysed by nitric oxide-associated protein 1, plant: NOS1 (4328006).
* N(omega)-Hydroxyarginine => Nitric oxide. NADPH + 2 N(omega)-Hydroxyarginine + 2 Oxygen + H+ <=> NADP+ + 2 Nitric oxide + 2 L-Citrulline + 2 H2O (R00111, EC 1.14.13.39). Catalysed by nitric oxide-associated protein 1, plant: NOS1.
* 4-Guanidinobutanamide => 4-Guanidinobutanoate. 4-Guanidinobutanamide + H2O <=> 4-Guanidinobutanoate + Ammonia (R03180, EC 3.5.1.4). Catalysed by amidase: 4334956, 4334958, 4335103, 4335106, 4335108, 4335110, 4348137, 9271133.
* Agmatine => N-Carbamoylputrescine. Agmatine + H2O <=> N-Carbamoylputrescine + Ammonia (R01416, EC 3.5.3.12). Catalysed by agmatine deiminase: 9272649.
* N-Carbamoylputrescine => Putrescine. N-Carbamoylputrescine + H2O <=> Putrescine + CO2 + Ammonia (R01152, EC 3.5.1.53). Catalysed by N-carbamoylputrescine amidase: B1136H02.7 (4329560).
* 4-Aminobutyraldehyde => 4-Aminobutanoate. 4-Aminobutyraldehyde + NADP+ + H2O <=> 4-Aminobutanoate + NADPH + H+ (R01986, EC 1.2.1.3). Catalysed by aldehyde dehydrogenase (NAD+): 4330146, 4330149, 4330612, 4336538, 4340725, 4344358, 4349966, 9271186; aldehyde dehydrogenase family 7 member A1: 4347172.
* 4-Aminobutyraldehyde => 4-Aminobutanoate. 4-Aminobutyraldehyde + NAD+ + H2O <=> 4-Aminobutanoate + NADH + H+ (R02549, EC 1.2.1.3). Catalysed by aldehyde dehydrogenase (NAD+): 4330146, 4330149, 4330612, 4336538, 4340725, 4344358, 4349966, 9271186; aldehyde dehydrogenase family 7 member A1: 4347172.
* Spermidine => 4-Aminobutyraldehyde. Spermidine + Oxygen + H2O <=> 1,3-Diaminopropane + 4-Aminobutyraldehyde + Hydrogen peroxide (R01914, EC 1.5.3.14). Catalysed by polyamine oxidase: 4331922, OsPAO6 (4346881), 4346882.
* Spermine => Spermidine. Spermine + Oxygen + H2O <=> Spermidine + 3-Aminopropanal + Hydrogen peroxide (R09076, EC 1.5.3.16, 1.5.3.17). Catalysed by spermine oxidase: 4327828; polyamine oxidase: 4331922, OsPAO6, 4346882; polyamine oxidase: 4337046, 4337359, 4337360.
* Spermidine => Putrescine. Spermidine + Oxygen + H2O <=> Putrescine + 3-Aminopropanal + Hydrogen peroxide (R09077, EC 1.5.3.17). Catalysed by polyamine oxidase: 4337046, 4337359, 4337360.
* L-Glutamate 5-semialdehyde => L-Glutamate. L-Glutamate 5-semialdehyde + NAD+ + H2O <=> L-Glutamate + NADH + H+ (R00245, EC 1.2.1.88). Catalysed by 1-pyrroline-5-carboxylate dehydrogenase: 9269289.
* (S)-1-Pyrroline-5-carboxylate => L-Glutamate. (S)-1-Pyrroline-5-carboxylate + NAD+ + 2 H2O <=> L-Glutamate + NADH + H+ (R00707, EC 1.2.1.88). Catalysed by 1-pyrroline-5-carboxylate dehydrogenase: 9269289.
* L-Proline => Hydroxyproline. L-Proline + 2-Oxoglutarate + Oxygen <=> Hydroxyproline + Succinate + CO2 (R01252, EC 1.14.11.2). Catalysed by prolyl 4-hydroxylase: 107277547, 107280232, 4327127, 4331220, 4331736, 4334196, 4334477, 4335530, 4342642, 4348615, 4349012.
* L-1-Pyrroline-3-hydroxy-5-carboxylate => Hydroxyproline. Hydroxyproline + NAD+ <=> L-1-Pyrroline-3-hydroxy-5-carboxylate + NADH + H+ (R03291, EC 1.5.1.2). Catalysed by pyrroline-5-carboxylate reductase: 4325755.
* L-1-Pyrroline-3-hydroxy-5-carboxylate => Hydroxyproline. Hydroxyproline + NADP+ <=> L-1-Pyrroline-3-hydroxy-5-carboxylate + NADPH + H+ (R03293, EC 1.5.1.2). Catalysed by pyrroline-5-carboxylate reductase: 4325755.
* L-4-Hydroxyglutamate semialdehyde => L-erythro-4-Hydroxyglutamate. L-erythro-4-Hydroxyglutamate + NADH + H+ <=> L-4-Hydroxyglutamate semialdehyde + NAD+ + H2O (R05051, EC 1.2.1.88). Catalysed by 1-pyrroline-5-carboxylate dehydrogenase: 9269289.
* L-erythro-4-Hydroxyglutamate => (4R)-4-Hydroxy-2-oxoglutarate. L-erythro-4-Hydroxyglutamate + 2-Oxoglutarate <=> (4R)-4-Hydroxy-2-oxoglutarate + L-Glutamate (R05052, EC 2.6.1.1). Catalysed by aspartate aminotransferase, chloroplastic: 4331017; aspartate aminotransferase, cytoplasmic: 4325621; aspartate aminotransferase, mitochondrial: 4328828, 4341252.
* L-1-Pyrroline-3-hydroxy-5-carboxylate => L-erythro-4-Hydroxyglutamate. L-1-Pyrroline-3-hydroxy-5-carboxylate + NAD+ + 2 H2O <=> L-erythro-4-Hydroxyglutamate + NADH + H+ (R04444, EC 1.2.1.88). Catalysed by 1-pyrroline-5-carboxylate dehydrogenase: 9269289.
* L-1-Pyrroline-3-hydroxy-5-carboxylate => L-erythro-4-Hydroxyglutamate. L-1-Pyrroline-3-hydroxy-5-carboxylate + NADP+ + 2 H2O <=> L-erythro-4-Hydroxyglutamate + NADPH + H+ (R04445, EC 1.2.1.88). Catalysed by 1-pyrroline-5-carboxylate dehydrogenase: 9269289.
* 1-Pyrroline-2-carboxylate => L-Proline. L-Proline + NAD+ <=> 1-Pyrroline-2-carboxylate + NADH + H+ (R01246, EC 1.5.1.1). Catalysed by 1-piperideine-2-carboxylate/1-pyrroline-2-carboxylate reductase [NAD(P)H]: 4349222.
* 1-Pyrroline-2-carboxylate => L-Proline. L-Proline + NADP+ <=> 1-Pyrroline-2-carboxylate + NADPH + H+ (R01249, EC 1.5.1.1). Catalysed by 1-piperideine-2-carboxylate/1-pyrroline-2-carboxylate reductase [NAD(P)H]: 4349222.
* Peptide => L-Proline. Peptide + H2O <=> L-Proline + Peptide (R00135, EC 3.4.11.5). Catalysed by proline iminopeptidase: 4339305.

[Compounds on the reference map, across all species]
Peptide; S-Adenosyl-L-methionine; Pyruvate; L-Glutamate; Glyoxylate; L-Arginine; L-Ornithine; Urea; Putrescine; L-Proline; Agmatine; Sarcosine; p-Coumaroyl-CoA; Creatine; Spermidine; 4-Aminobutanoate; Feruloyl-CoA; 5-Aminopentanoate; N-Carbamoylputrescine; L-Aspartate 4-semialdehyde; Nitric oxide; 4-Aminobutyraldehyde; Guanidinoacetate; Spermine; D-Proline; Creatinine; Homocarnosine; 1,3-Diaminopropane; 4-Guanidinobutanoate; N-Carbamoylsarcosine; 5-Amino-2-oxopentanoic acid; S-Adenosylmethioninamine; Hydroxyproline; L-Glutamate 5-semialdehyde; N-Acetyl-L-glutamate 5-semialdehyde; Nopaline; Phosphocreatine; N-Methylhydantoin; 4-Guanidinobutanal; N-Acetylputrescine; 4-Acetamidobutanoate; 4-Guanidinobutanamide; Phosphoguanidinoacetate; L-Glutamyl 5-phosphate; N2-Succinyl-L-arginine; Norspermidine; N2-Succinyl-L-ornithine; 1-Pyrroline-2-carboxylate; 5-Guanidino-2-oxopentanoate; (S)-1-Pyrroline-5-carboxylate; Octopine; L-1-Pyrroline-3-hydroxy-5-carboxylate; trans-3-Hydroxy-L-proline; N-Succinyl-L-glutamate; N-Succinyl-L-glutamate 5-semialdehyde; N(omega)-Hydroxyarginine; N4-Acetylaminobutanal; L-4-Hydroxyglutamate semialdehyde; L-Arginine phosphate; (4R)-4-Hydroxy-2-oxoglutarate; L-erythro-4-Hydroxyglutamate; Feruloylputrescine; gamma-L-Glutamylputrescine; gamma-Glutamyl-gamma-aminobutyraldehyde; 4-(L-gamma-Glutamylamino)butanoate; Carboxyspermidine; Carboxynorspermidine; p-Coumaroylputrescine; cis-3-Hydroxy-L-proline; N1-(3-Aminopropyl)agmatine; N1-[(S)-3-amino-3-carboxypropyl]agmatine

[Modules complete in this genome]
* Polyamine biosynthesis, arginine => ornithine => putrescine (M00134)
* Proline biosynthesis, glutamate => proline (M00015)
* Proline degradation, proline => glutamate (M00970)
* Proline metabolism (M00972)

[Related pathways]
* Citrate cycle (TCA cycle); Arginine biosynthesis; Alanine, aspartate and glutamate metabolism; Glycine, serine and threonine metabolism; Cysteine and methionine metabolism; Lysine degradation; beta-Alanine metabolism; D-Amino acid metabolism; Glutathione metabolism; Glyoxylate and dicarboxylate metabolism; Butanoate metabolism; Pantothenate and CoA biosynthesis; Tropane, piperidine and pyridine alkaloid biosynthesis

[References]
* Haake P and Allen GW. Studies on phosphorylation by phosphoroguanidinates. The mechanism of action of creatine: ATP transphosphorylase (creatine kinase). Proc Natl Acad Sci U S A 68:2691-3 (1971) PMID:5288244
* Kurihara S et al. Gamma-glutamyl-gamma-aminobutyrate hydrolase in the putrescine utilization pathway of Escherichia coli K-12. FEMS Microbiol Lett 256:318-23 (2006) doi:10.1111/j.1574-6968.2006.00137.x
* Kurihara S et al. A novel putrescine utilization pathway involves gamma-glutamylated intermediates of Escherichia coli K-12. J Biol Chem 280:4602-8 (2005) doi:10.1074/jbc.M411114200
